Organism: Digitaria exilis
Source: MapMan bin assignment (PLAZA 5.0)

Sugar efflux transporter (53):
Dexi1A01G0012910, Dexi1A01G0012920, Dexi1A01G0012930, Dexi1A01G0015090, Dexi1B01G0012210, Dexi1B01G0012220, Dexi1B01G0012230, Dexi1B01G0014100, Dexi2A01G0022710, Dexi2B01G0021260, Dexi3A01G0007350, Dexi3A01G0007360, Dexi3A01G0007410, Dexi3A01G0014970, Dexi3A01G0023410, Dexi3A01G0023430, Dexi3A01G0029650, Dexi3A01G0029660, Dexi3B01G0007280, Dexi3B01G0007290, Dexi3B01G0007340, Dexi3B01G0015130, Dexi3B01G0024090, Dexi3B01G0024110, Dexi3B01G0030860,
Dexi3B01G0030870, Dexi5A01G0001580, Dexi5A01G0016950, Dexi5A01G0019520, Dexi5A01G0024370, Dexi5A01G0034390, Dexi5A01G0039680, Dexi5B01G0001620, Dexi5B01G0014730, Dexi5B01G0017290, Dexi5B01G0017300, Dexi5B01G0017320, Dexi5B01G0019760, Dexi5B01G0024590, Dexi5B01G0034470, Dexi5B01G0039330, Dexi6A01G0019560, Dexi6B01G0018580, Dexi8A01G0010650, Dexi8A01G0010660, Dexi8B01G0009500, Dexi8B01G0009510, Dexi9A01G0035920, Dexi9A01G0036260, Dexi9B01G0034580,
Dexi9B01G0034990, DexiUA01G0023830, DexiUA01G0023840

Protein (15):
Dexi5B01G0029570, Dexi2A01G0010460, Dexi2B01G0009810, Dexi5A01G0029380, Dexi2A01G0015550, Dexi2A01G0015530, Dexi9A01G0010490, Dexi9B01G0041050, Dexi2B01G0014520, Dexi2A01G0015540, DexiUA01G0020110, Dexi2B01G0014530, Dexi9B01G0010030, Dexi9A01G0041900, Dexi2B01G0014540

Protein (1):
Dexi9B01G0045980

MapMan bin: Solute transport > carrier-mediated transport > TOC superfamily
Identifier: 24.2.6
Parent bin: Solute transport > carrier-mediated transport
Child terms with annotated genes: Solute transport > carrier-mediated transport > TOC superfamily > sugar efflux transporter (SWEET) (53); Solute transport > carrier-mediated transport > TOC superfamily > transport protein (TSUP) (15); Solute transport > carrier-mediated transport > TOC superfamily > transport protein (NiCoT) (1)
